MapMan bin: Cell wall organisation > lignin > monolignol biosynthesis > ferulate 5-hydroxylase (F5H)
Species: Malus domestica
Database: MapMan bin assignment (PLAZA 5.0)
Identifier: 21.6.1.6
Parent bin: Cell wall organisation > lignin > monolignol biosynthesis

Genes assigned to this bin (3):
- MD10G1064200
- MD15G1249600
- MD02G1136000
